A KEGG organism pathway
Organism: Agrobacterium pusense CFBP5875 (Prokaryotes > Bacteria > Alphaproteobacteria > Agrobacterium)
Projected from a reference pathway through KEGG orthologs, so not all of it need apply to this organism.

[Reactions]
* Daidzin => Daidzein. Daidzin + H2O <=> Daidzein + beta-D-Glucose (R13051, EC 3.2.1.21). Catalysed by beta-glucosidase: CFBP5875_15230.
* Genistin => Genistein. Genistin + H2O <=> Genistein + beta-D-Glucose (R13052, EC 3.2.1.21). Catalysed by beta-glucosidase: CFBP5875_15230.
* Isoquercitrin => Quercetin. Isoquercitrin + H2O <=> Quercetin + beta-D-Glucose (R13065, EC 3.2.1.21). Catalysed by beta-glucosidase: CFBP5875_15230.
* Naringenin 7-O-beta-D-glucoside => Naringenin. Naringenin 7-O-beta-D-glucoside + H2O <=> Naringenin + beta-D-Glucose (R13081, EC 3.2.1.21). Catalysed by beta-glucosidase: CFBP5875_15230.

Name of this pathway: Degradation of flavonoids - Agrobacterium pusense CFBP5875
KEGG pathway rpus00946
Class: Metabolism > Biosynthesis of other secondary metabolites
